Tetrahydrofolate interconversion in Pyrus ussuriensis x Pyrus communis

Class: One-carbon metabolism. Proteins placed by automatic annotation (unreviewed entries).

Member: glycine hydroxymethyltransferase (EC 2.1.2.1). Genes: D8674_000483 (A0A5N5F487), D8674_004666 (A0A5N5FPT2), D8674_034654 (A0A5N5GAI3), D8674_019946 (A0A5N5GM96), D8674_013076 (A0A5N5GPY0), D8674_013461 (A0A5N5GV86), D8674_024287 (A0A5N5H2I0), D8674_025278 (A0A5N5H573), D8674_025519 (A0A5N5H8U5), D8674_033506 (A0A5N5HR58), D8674_008172 (A0A5N5HV46)
  (6R)-5,10-methylene-5,6,7,8-tetrahydrofolate + glycine + H2O = (6S)-5,6,7,8-tetrahydrofolate + L-serine [RHEA:15481]
Member: methylenetetrahydrofolate reductase (NADH) (EC 1.5.1.54); methylenetetrahydrofolate reductase [NAD(P)H] (EC 1.5.1.20). Genes: D8674_041341 (A0A5N5GYI6)
  (6S)-5-methyl-5,6,7,8-tetrahydrofolate + NAD(+) = (6R)-5,10-methylene-5,6,7,8-tetrahydrofolate + NADH + H(+) [RHEA:19821]
Member: formate--tetrahydrofolate ligase (EC 6.3.4.3). Genes: D8674_007186 (A0A5N5FWH3)
  (6S)-5,6,7,8-tetrahydrofolate + formate + ATP = (6R)-10-formyltetrahydrofolate + ADP + phosphate [RHEA:20221]
Other members. Genes: D8674_031174 (A0A5N5FB51), D8674_023038 (A0A5N5GTD5)
